Lysine biosynthesis in Trichormus variabilis ATCC 29413

Genome GCF_000204075.1 (Cyanobacteriota); 11 of 12 orthologous groups present.

- MetL1, Aspartate kinase (COG0527; EC 2.7.2.4): AVA_RS18465 (WP_011320349.1, 604 aa)
  L-aspartate + ATP = 4-phospho-L-aspartate + ADP
- Asd, Aspartate-semialdehyde dehydrogenase (COG0136; EC 1.2.1.11): AVA_RS18285 (WP_011320317.1, 347 aa)
  L-aspartate 4-semialdehyde + phosphate + NADP(+) = 4-phospho-L-aspartate + NADPH + H(+)
- DapA, 4-hydroxy-tetrahydrodipicolinate synthase (COG0329; EC 4.3.3.7): AVA_RS18290 (WP_011320318.1, 294 aa)
  L-aspartate 4-semialdehyde + pyruvate = (2S,4S)-4-hydroxy-2,3,4,5-tetrahydrodipicolinate + H2O + H(+)
- DapB, 4-hydroxy-tetrahydrodipicolinate reductase (COG0289; EC 1.17.1.8): AVA_RS02395 (WP_011317354.1, 278 aa)
  (1) (S)-2,3,4,5-tetrahydrodipicolinate + NAD(+) + H2O = (2S,4S)-4-hydroxy-2,3,4,5-tetrahydrodipicolinate + NADH + H(+). (2) (S)-2,3,4,5-tetrahydrodipicolinate + NADP(+) + H2O = (2S,4S)-4-hydroxy-2,3,4,5-tetrahydrodipicolinate + NADPH + H(+)
- AbgB, N-acetyldiaminopimelate deacetylase (COG1473; EC 3.5.1.47): AVA_RS05370 (WP_011317907.1, 392 aa), AVA_RS11210 (WP_011319003.1, 405 aa), AVA_RS20755 (WP_011320779.1, 392 aa)
  N-acetyl-(2S,6S)-2,6-diaminopimelate + H2O = (2S,6S)-2,6-diaminopimelate + acetate
- DapF, Diaminopimelate epimerase (COG0253; EC 5.1.1.7): AVA_RS10685 (WP_011318901.1, 285 aa), AVA_RS15605 (WP_041456242.1, 279 aa)
  (2S,6S)-2,6-diaminopimelate = meso-2,6-diaminopimelate
- LysA, Diaminopimelate decarboxylase (COG0019; EC 4.1.1.20): AVA_RS04610 (WP_011317766.1, 464 aa)
  meso-2,6-diaminopimelate + H(+) = L-lysine + CO2
- ARO8, 2-aminoadipate aminotransferase (COG1167; EC 2.6.1.39): AVA_RS09755 (WP_011318729.1, 490 aa)
  L-2-aminoadipate + 2-oxoglutarate = 2-oxoadipate + L-glutamate
- LysX, LysW-2-aminoadipate ligase (COG0189; EC 6.3.2.43): AVA_RS08200 (WP_011318431.1, 327 aa), AVA_RS08205 (WP_011318432.1, 325 aa), AVA_RS09295 (WP_011318638.1, 324 aa), AVA_RS25160 (WP_011321611.1, 328 aa)
  [amino-group carrier protein]-C-terminal-L-glutamate + L-2-aminoadipate + ATP = [amino-group carrier protein]-C-terminal-N-(1,4-dicarboxybutan-1-yl)-L-glutamine + ADP + phosphate + H(+)
- Lys2b, 2-aminoadipate reductase (COG3320; EC 1.2.1.31): AVA_RS13145 (WP_011319362.1, 506 aa)
  (1) (S)-2-amino-6-oxohexanoate + NADP(+) + H2O = L-2-aminoadipate + NADPH + 2 H(+). (2) (S)-2-amino-6-oxohexanoate + NAD(+) + H2O = L-2-aminoadipate + NADH + 2 H(+)
- Saccharopine reductase, EC 1.5.1.10 (COG1748): AVA_RS22315 (WP_041457027.1, 368 aa)
Not found in this genome: DapD (COG2171)
